CTP biosynthesis via de novo pathway in Domibacillus iocasae

Class: Pyrimidine metabolism. Proteins placed by automatic annotation (unreviewed entries).

Sub-pathway: UDP from UMP (UMPK route)
Step 1 of 1: UMP kinase (EC 2.7.4.22). Genes: pyrH (BA724_10800, A0A1E7DKH5)
  UMP + ATP = UDP + ADP [RHEA:24400]

Sub-pathway: CTP from UDP
Step 2 of 2: CTP synthase (glutamine hydrolyzing) (EC 6.3.4.2). Genes: pyrG (BA724_06300, A0A1E7DP90)
  UTP + L-glutamine + ATP + H2O = CTP + L-glutamate + ADP + phosphate + 2 H(+) [RHEA:26426]
  UTP + NH4(+) + ATP = CTP + ADP + phosphate + 2 H(+) [RHEA:16597]
  L-glutamine + H2O = L-glutamate + NH4(+) [RHEA:15889]
